# Amino sugar and nucleotide sugar metabolism - Robiginitalea insularis IMCC44478
KEGG pathway ris00520
Organism: Robiginitalea insularis IMCC44478
The steps and any description are KEGG's general ones. This genome's genes are matched to them by orthology.
Only part of this genome's gene assignments is listed here.
Class: Metabolism > Glycan biosynthesis and metabolism

Reactions
* alpha-D-Glucose => alpha-D-Glucose 6-phosphate. Polyphosphate + alpha-D-Glucose <=> Polyphosphate + alpha-D-Glucose 6-phosphate (R02189, EC 2.7.1.63). Catalysed by polyphosphate glucokinase: ppgK (ACT6NV_10265).
* UDP-glucose <=> UDP-alpha-D-galactose (R00291, EC 5.1.3.2). Catalysed by UDP-glucose 4-epimerase: galE (ACT6NV_03980).
